Hydrogen sulfide biosynthesis in Phycomyces blakesleeanus NRRL 1555(-)

Class: Sulfur metabolism. Proteins placed by automatic annotation (unreviewed entries).

Sub-pathway: sulfite from sulfate
Step 1 of 3: sulfate adenylyltransferase (EC 2.7.7.4); adenylyl-sulfate kinase (EC 2.7.1.25). Genes: MET3 (PHYBLDRAFT_30373, A0A162PM87)
  sulfate + ATP + H(+) = adenosine 5'-phosphosulfate + diphosphate [RHEA:18133]
  adenosine 5'-phosphosulfate + ATP = 3'-phosphoadenylyl sulfate + ADP + H(+) [RHEA:24152]
Step 2 of 3: adenylyl-sulfate kinase (EC 2.7.1.25). Genes: PHYBLDRAFT_127772 (A0A162NCJ1)
  adenosine 5'-phosphosulfate + ATP = 3'-phosphoadenylyl sulfate + ADP + H(+) [RHEA:24152]
